Organism: Sphingopyxis italica. Proteins placed by automatic annotation (unreviewed entries).

Member: aldose 1-epimerase (EC 5.1.3.3). Genes: GGR90_000316 (A0A7X5XN59), GGR90_000441 (A0A7X5XNU7)
  alpha-D-glucose = beta-D-glucose [RHEA:10264]

Pathway: hexose metabolism (carbohydrate metabolism) in Sphingopyxis italica.
